A KEGG organism pathway
Organism: Prionailurus bengalensis (leopard cat) (Eukaryotes > Animals > Mammals > Carnivora)
Derived from the reference map by orthology, which does not show that the pathway is active here.

Interactions and regulation (reference wiring, genes placed by orthology):
CACNA1G/CACNA1H/CACNA1I is linked to TRPC1/TRPC4/TRPC5 (relation type not given).
GABBR2/GABBR1 is linked to KCNJ11 group (KCNJ11, KCNJ3, KCNJ6, KCNJ9, KCNJ5) (relation type not given).
Estradiol-17beta is linked to KISS1 (relation type not given).
KISS1 is linked to KISS1R (relation type not given).
KISS1R is linked to GNA11/122474691 [GNAQ], PIK3R3 group (PIK3R3, PIK3R2, PIK3R1, PIK3CD, PIK3CA, PIK3CB) and ARRB1/ARRB2 (relation type not given).
GNA11/122474691 [GNAQ] is linked to PLCB2 group (PLCB2, PLCB3, PLCB1, PLCB4) (relation type not given).
PLCB2 group is linked to Diacylglycerol and D-myo-Inositol 1,4,5-trisphosphate (relation type not given).
Diacylglycerol is linked to PRKCA/PRKCB/PRKCG, TRPC1/TRPC4/TRPC5 and KCNJ11 group (relation type not given).
PRKCA/PRKCB/PRKCG is linked to HRAS/KRAS/NRAS and KCNN1 group (KCNN1, KCNN2, KCNN3, KCNN4) (relation type not given).
HRAS/KRAS/NRAS is linked to RAF1 (relation type not given).
RAF1 is linked to MAP2K1/MAP2K2 (relation type not given).
MAP2K1/MAP2K2 is linked to MAPK1/MAPK3 (relation type not given).
MAPK1/MAPK3 is linked to GNRH1/122496494 [GNRH] (relation type not given).
D-myo-Inositol 1,4,5-trisphosphate is linked to ITPR1/ITPR2/ITPR3 (relation type not given).
ITPR1/ITPR2/ITPR3 is linked to Calcium cation (relation type not given).
Calcium cation is linked to PRKCA/PRKCB/PRKCG (relation type not given).
ARRB1/ARRB2 is linked to MAPK1/MAPK3 (relation type not given).
PIK3R3 group is linked to AKT1/AKT3/AKT2 (relation type not given).
AKT1/AKT3/AKT2 is linked to GNRH1/122496494 [GNRH] (relation type not given).
Testosterone is linked to KISS1 (relation type not given).
Estradiol-17beta is linked to ESR2 and GPER1 (relation type not given).
ESR2 is linked to CACNA1G, CACNA1H and CACNA1I (relation type not given).

Genes:
PIK3CD (122482064): phosphatidylinositol 4,5-bisphosphate 3-kinase catalytic subunit delta isoform isoform X1 [K00922; EC 2.7.1.153]
PIK3CA (122491710): phosphatidylinositol 4,5-bisphosphate 3-kinase catalytic subunit alpha isoform [K00922; EC 2.7.1.153]
PIK3CB (122491934): LOW QUALITY PROTEIN: phosphatidylinositol 4,5-bisphosphate 3-kinase catalytic subunit beta isoform [K00922; EC 2.7.1.153]
PIK3R3 (122480440): phosphatidylinositol 3-kinase regulatory subunit gamma [K02649]
PIK3R2 (122487093): phosphatidylinositol 3-kinase regulatory subunit beta [K02649]
PIK3R1 (122489641): phosphatidylinositol 3-kinase regulatory subunit alpha isoform X1 [K02649]
PRKCA (122485801): protein kinase C alpha type isoform X1 [K02677; EC 2.7.11.13]
HRAS (122484176): GTPase HRas isoform X1 [K02833]
GPER1 (122471201): G-protein coupled estrogen receptor 1 [K04246]
RAF1 (122487521): LOW QUALITY PROTEIN: RAF proto-oncogene serine/threonine-protein kinase [K04366; EC 2.7.11.1]
MAP2K1 (122468485): dual specificity mitogen-activated protein kinase kinase 1 isoform X1 [K04368; EC 2.7.12.2]
MAP2K2 (122486708): dual specificity mitogen-activated protein kinase kinase 2 isoform X1 [K04369; EC 2.7.12.2]
MAPK1 (122470517): mitogen-activated protein kinase 1 [K04371; EC 2.7.11.24]
MAPK3 (122471493): mitogen-activated protein kinase 3 isoform X1 [K04371; EC 2.7.11.24]
ARRB1 (122483332): beta-arrestin-1 isoform X1 [K04439]
ARRB2 (122484836): beta-arrestin-2 isoform X1 [K04439]
AKT1 (122469592): RAC-alpha serine/threonine-protein kinase isoform X1 [K04456; EC 2.7.11.1]
AKT3 (122476061): RAC-gamma serine/threonine-protein kinase isoform X1 [K04456; EC 2.7.11.1]
AKT2 (122494042): RAC-beta serine/threonine-protein kinase isoform X1 [K04456; EC 2.7.11.1]
GABBR2 (122475131): gamma-aminobutyric acid type B receptor [K04615]
GABBR1 (122489061): gamma-aminobutyric acid type B receptor [K04615]
122474691: guanine nucleotide-binding protein G(q) subunit alpha isoform X1 [K04634]
GNA11 (122486676): guanine nucleotide-binding protein subunit alpha-11 [K04635]
CACNA1C (122473119): voltage-dependent L-type calcium channel subunit alpha-1C isoform X1 [K04850]
CACNA1D (122487331): voltage-dependent L-type calcium channel subunit alpha-1D isoform X1 [K04851]
CACNA1F (122477612): voltage-dependent L-type calcium channel subunit alpha-1F isoform X1 [K04853]
CACNA1G (122485369): voltage-dependent T-type calcium channel subunit alpha-1G isoform X1 [K04854]
CACNA1H (122471886): voltage-dependent T-type calcium channel subunit alpha-1H isoform X1 [K04855]
CACNA1I (122472785): voltage-dependent T-type calcium channel subunit alpha-1I [K04856]
CACNA1S (122476562): voltage-dependent L-type calcium channel subunit alpha-1S isoform X1 [K04857]
KCNN1 (122487084): potassium intermediate/small conductance calcium-activated channel subfamily N member 1 [K04942]
KCNN2 (122486509): potassium intermediate/small conductance calcium-activated channel subfamily N member 2 [K04943]
KCNN3 (122476389): potassium intermediate/small conductance calcium-activated channel subfamily N member 3 [K04944]
KCNN4 (122493936): potassium intermediate/small conductance calcium-activated channel subfamily N member 4 [K04945]
HCN1 (122494008): hyperpolarization activated cyclic nucleotide-gated potassium channel 1 [K04954]
HCN2 (122486608): hyperpolarization activated cyclic nucleotide-gated potassium channel 2 [K04955]
HCN3 (122476588): hyperpolarization activated cyclic nucleotide-gated potassium channel 3 [K04956]
ITPR1 (122487457): inositol 1,4,5-trisphosphate receptor type 1 isoform X1 [K04958]
ITPR2 (122472170): inositol 1,4,5-triphosphate receptor type 2 [K04959]
ITPR3 (122489417): inositol 1,4,5-trisphosphate receptor type 3 isoform X1 [K04960]
TRPC1 (122491903): transient receptor potential cation channel subfamily C member 1 [K04964]
TRPC4 (122481714): transient receptor potential cation channel subfamily C member 4 [K04967]
TRPC5 (122476959): short transient receptor potential channel 5 [K04968]
KCNJ3 (122481347): potassium inwardly-rectifying channel subfamily J member 3 [K04997]
KCNJ5 (122483144): potassium inwardly-rectifying channel subfamily J member 5 [K04999]
KCNJ6 (122491171): potassium inwardly-rectifying channel subfamily J member 6 [K05000]
KCNJ9 (122476533): potassium inwardly-rectifying channel subfamily J member 9 [K05002]
KCNJ11 (122484401): potassium inwardly-rectifying channel subfamily J member 11 [K05004]
GNRH1 (122472108): gonadotropin-releasing hormone [K05252]
122496494: gonadotropin-releasing hormone [K05252]
PLCB2 (122468783): 1-phosphatidylinositol 4,5-bisphosphate phosphodiesterase beta-2 isoform X1 [K05858; EC 3.1.4.11]
PLCB3 (122483945): 1-phosphatidylinositol 4,5-bisphosphate phosphodiesterase beta-3 isoform X1 [K05858; EC 3.1.4.11]
PLCB1 (122496559): 1-phosphatidylinositol 4,5-bisphosphate phosphodiesterase beta-1 isoform X1 [K05858; EC 3.1.4.11]
PLCB4 (122496563): 1-phosphatidylinositol 4,5-bisphosphate phosphodiesterase beta-4 isoform X1 [K05858; EC 3.1.4.11]
SPP1 (122478673): osteopontin isoform X1 [K06250]
KRAS (122473961): GTPase KRas [K07827]
NRAS (122480981): GTPase NRas [K07828]
KISS1R (122486625): KISS1 receptor [K08374]
122495274: lutropin subunit beta [K08521]
CGA (122488978): glycoprotein hormones alpha chain [K08522]
ESR2 (122469204): estrogen receptor beta [K08551]
PRKCB (122471545): protein kinase C beta type isoform X1 [K19662; EC 2.7.11.13]
PRKCG (122494748): protein kinase C gamma type [K19663; EC 2.7.11.13]
KISS1 (122476096): metastasis-suppressor KiSS-1 [K23140]

The pathway described above: GnRH secretion - Prionailurus bengalensis (leopard cat)
KEGG pathway pbg04929
Class: Organismal Systems > Endocrine system

Hypothalamic gonadotropin-releasing hormone (GnRH) neurons are key regulators of reproduction. They release GnRH into the portal circulation. In turn, GnRH stimulates the pituitary gland to secrete follicle-stimulating hormone and luteinizing hormone (LH) to regulate gonadal functions. Gonadal steroids provide feedback to regulate GnRH release. GnRH neurons express the kisspeptin receptor, GPR 54, and kisspeptins potently stimulate the release of GnRH by depolarising and inducing sustained action potential firing in GnRH neurons. It is also demonstrated that Kisspeptin-GPR54 system positively regulates the GnRH expression  with a time course consistent with activation of Akt and MAP kinase signaling pathways.
